Basal transcription factors - Ciconia boyciana (Oriental stork)
KEGG pathway cboy03022
Organism: Ciconia boyciana (Oriental stork) (Eukaryotes > Animals > Birds > other Neoaves)
Projected from a reference pathway through KEGG orthologs, so not all of it need apply to this organism.
Only part of this genome's gene assignments is listed here.
Class: Genetic Information Processing > Transcription

## Genes
* CDK7 (140650589): cyclin-dependent kinase 7 [K02202; EC 2.7.11.22, 2.7.11.23]
* TBPL1 (140649142): transcription initiation factor TFIID TATA-box-binding protein [K03120]
* TBP (140649304): transcription initiation factor TFIID TATA-box-binding protein [K03120]
* TBPL2 (140653125): transcription initiation factor TFIID TATA-box-binding protein [K03120]
* GTF2I (140661013): transcription initiation factor TFII-I [K03121]
* GTF2A2 (140656198): transcription initiation factor TFIIA small subunit [K03123]
* GTF2B (140655021): transcription initiation factor TFIIB [K03124]
* TAF1 (140658383): transcription initiation factor TFIID subunit 1 [K03125; EC 2.3.1.48, 2.7.11.1]
* TAF12 (140661967): transcription initiation factor TFIID subunit 12 [K03126]
* TAF13 (140661012): transcription initiation factor TFIID subunit 13 [K03127]
* TAF2 (140647408): transcription initiation factor TFIID subunit 2 [K03128]
* TAF4B (140647695): transcription initiation factor TFIID subunit 4 [K03129]
* 140656696: transcription initiation factor TFIID subunit 4 [K03129]
* TAF4 (140659551): transcription initiation factor TFIID subunit 4 [K03129]
* TAF5L (140649318): transcription initiation factor TFIID subunit 5 [K03130]
* TAF5 (140655157): transcription initiation factor TFIID subunit 5 [K03130]
* TAF6 (140645240): transcription initiation factor TFIID subunit 6 [K03131]
* TAF6L (140660468): transcription initiation factor TFIID subunit 6 [K03131]
* TAF7L (140658668): transcription initiation factor TFIID subunit 7 [K03132]
* TAF10 (140646721): transcription initiation factor TFIID subunit 10 [K03134]
* TAF11 (140643329): transcription initiation factor TFIID subunit 11 [K03135]
* 140652121: transcription initiation factor TFIIE subunit alpha [K03136]
* GTF2E1 (140660428): transcription initiation factor TFIIE subunit alpha [K03136]
* GTF2E2 (140651922): transcription initiation factor TFIIE subunit beta [K03137]
* GTF2F1 (140645214): transcription initiation factor TFIIF subunit alpha [K03138]
* GTF2F2 (140646361): transcription initiation factor TFIIF subunit beta [K03139; EC 5.6.2.-]
* GTF2H1 (140653390): transcription initiation factor TFIIH subunit 1 [K03141]
* GTF2H2 (140651246): transcription initiation factor TFIIH subunit 2 [K03142]
* GTF2H3 (140659764): transcription initiation factor TFIIH subunit 3 [K03143]
* GTF2H4 (140644839): transcription initiation factor TFIIH subunit 4 [K03144]
* CCNH (140651361): cyclin H [K06634]
* MNAT1 (140652724): CDK-activating kinase assembly factor MAT1 [K10842]
* ERCC3 (140657430): DNA excision repair protein ERCC-3 [K10843; EC 5.6.2.4]
* ERCC2 (140645448): DNA excision repair protein ERCC-2 [K10844; EC 5.6.2.3]
* GTF2H5 (140649204): TFIIH basal transcription factor complex TTD-A subunit [K10845]
* TAF8 (140643283): transcription initiation factor TFIID subunit 8 [K14649]
* TAF3 (140649792): transcription initiation factor TFIID subunit 3 [K14650]
* TAF15 (140660794): transcription initiation factor TFIID subunit 15 [K14651]
